Tetrahydrofolate biosynthesis in Desulfosporosinus lacus DSM 15449

Class: Cofactor biosynthesis. Proteins placed by automatic annotation (unreviewed entries).

Sub-pathway: 2-amino-4-hydroxy-6-hydroxymethyl-7,8-dihydropteridine diphosphate from 7,8-dihydroneopterin triphosphate
Step 3 of 4: dihydroneopterin aldolase (EC 4.1.2.25). Genes: SAMN02746098_00013 (A0A1M5PSE4)
  7,8-dihydroneopterin = 6-hydroxymethyl-7,8-dihydropterin + glycolaldehyde [RHEA:10540]
Step 4 of 4: 2-amino-4-hydroxy-6-hydroxymethyldihydropteridine diphosphokinase (EC 2.7.6.3). Genes: SAMN02746098_00012 (A0A1M5PTE9)
  6-hydroxymethyl-7,8-dihydropterin + ATP = (7,8-dihydropterin-6-yl)methyl diphosphate + AMP + H(+) [RHEA:11412]

Sub-pathway: 7,8-dihydrofolate from 2-amino-4-hydroxy-6-hydroxymethyl-7,8-dihydropteridine diphosphate and 4-aminobenzoate
Step 1 of 2: dihydropteroate synthase (EC 2.5.1.15). Genes: SAMN02746098_00014 (A0A1M5PSZ7)
  (7,8-dihydropterin-6-yl)methyl diphosphate + 4-aminobenzoate = 7,8-dihydropteroate + diphosphate [RHEA:19949]

Not placed at a step:
Other members. Genes: SAMN02746098_04410 (A0A1M6CRN6)
